Neuroactive ligand signaling - Panulirus ornatus (ornate spiny lobster)
KEGG pathway porn04082
Organism: Panulirus ornatus (ornate spiny lobster) (Eukaryotes > Animals > other Arthropods > Crustaceans)
The steps and any description are KEGG's general ones. This genome's genes are matched to them by orthology.
Only part of this genome's gene assignments is listed here.
Class: Environmental Information Processing > Signaling molecules and interaction

## Interactions and regulation (reference wiring, genes placed by orthology)
- Key: -> activation, -| inhibition, => induced expression, =| repressed expression, --- binding, -+- dissociation, ..> indirect effect, -/- lost interaction, ... state change.
- Galphaq/139747162 [GNAQ] -> Plc21C/norpA
- Plc21C/norpA is linked to 139756399 [PRKCA] via Diacylglycerol
- L-Glutamate is linked to mGluR/139766936 [GRM3]/139764492 [GRM8], 139766935 [GRIN1], 139765856 [GRIA3] and Eaat1/139766377 [SLC1A2] (relation type not given)
- mGluR/139766936 [GRM3]/139764492 [GRM8] -> Gbeta5 group (Gbeta5, Galphai, Galphao, Gbeta13F)
- Gbeta5 group -| Ac3 group (Ac3, Ac13E, 139750214 [ADCY1], 139748349 [ADCY2], 139746556 [ADCY5])
- Calcium cation/Sodium cation is linked to 139766935 [GRIN1] (relation type not given)
- Sodium cation is linked to 139765856 [GRIA3] (relation type not given)
- Galphas -> Ac3 group
- Ac3 group is linked to Pka-C1 via 3',5'-Cyclic AMP
- L-Adrenaline/L-Noradrenaline is linked to 139765468 [ADRA1B] and 139752103 [SLC6A2] (relation type not given)
- 139765468 [ADRA1B] -> Galphaq/139747162 [GNAQ]
- L-Adrenaline/L-Noradrenaline is linked to Vmat/139753843 [SLC18A1_2] (relation type not given)
- L-Glutamate is linked to VGlut/139755836 [SLC17A6_7_8]/139760889 [SLC17A6_7_8] (relation type not given)
- Histamine is linked to 139752917 [HRH1] (relation type not given)
- 139752917 [HRH1] -> Galphaq/139747162 [GNAQ]
- Histamine is linked to Vmat/139753843 [SLC18A1_2] (relation type not given)
- 4-Aminobutanoate is linked to GABA-B-R2/GABA-B-R1, Lcch3 group (Lcch3, Rdl, 139747069 [GABRA], 139754431 [GABRA], 139767303 [GABRA], 139753901 [GABRB]) and Gat (relation type not given)
- GABA-B-R2/GABA-B-R1 -> Gbeta5 group
- Glycine is linked to 139760866 [GLRB]/139763604 [GLRA3] and 139746768 [SLC6A5_9] group (139746768 [SLC6A5_9], 139753912 [SLC6A5_9], 139757605 [SLC6A5_9], 139759429 [SLC6A5_9], 139759471 [SLC6A5_9], 139760388 [SLC6A5_9], 139763515 [SLC6A5_9]) (relation type not given)
- Cl- is linked to 139760866 [GLRB]/139763604 [GLRA3] (relation type not given)
- Acetylcholine is linked to mAChR-A/139766292 [CHRM3]/139766294 [CHRM3] (relation type not given)
- mAChR-A/139766292 [CHRM3]/139766294 [CHRM3] -> Galphaq/139747162 [GNAQ]
- 139764167 [ACHE] is linked to ChAT via Choline
- ChAT is linked to 139750035 [SLC18A3] via Acetylcholine
- Dopamine is linked to 139767193 [DRD1], Dop2R and DAT (relation type not given)
- 139767193 [DRD1] -> Galphaq/139747162 [GNAQ]
- Dop2R -> Gbeta5 group
- Gbeta5 group -| 139746556 [ADCY5]
- Galphas -> 139746556 [ADCY5]
- 139746556 [ADCY5] is linked to Pka-C1 via 3',5'-Cyclic AMP
- Dopamine is linked to Vmat/139753843 [SLC18A1_2] (relation type not given)
- Serotonin is linked to 5-HT2A/5-HT2B, 139759060 [HTR7], 139759789 [HTR1] and SerT (relation type not given)
- 139759789 [HTR1] -> Gbeta5 group
- 139759060 [HTR7] -> Galphas
- 5-HT2A/5-HT2B -> Galphaq/139747162 [GNAQ]
- Serotonin is linked to Vmat/139753843 [SLC18A1_2] (relation type not given)

## Genes
- ChAT (139750231): choline O-acetyltransferase [K00623; EC 2.3.1.6]
- 139764167: acetylcholinesterase-like [K01049; EC 3.1.1.7]
- 139756399: classical protein kinase C alpha type [K02677; EC 2.7.11.13]
- mAChR-A (139763812): muscarinic acetylcholine receptor M3 [K04131]
- 139766292: muscarinic acetylcholine receptor M3 [K04131]
- 139766294: muscarinic acetylcholine receptor M3 [K04131]
- 139765468: adrenergic receptor alpha-1B [K04136]
- 139767193: dopamine receptor D1 [K04144]
- Dop2R (139760352): dopamine receptor D2 [K04145]
- 139752917: histamine receptor H1 [K04149]
- 139759789: 5-hydroxytryptamine receptor-like [K04153]
- 5-HT2A (139747761): 5-hydroxytryptamine receptor 2 [K04157]
- 5-HT2B (139750232): 5-hydroxytryptamine receptor 2 [K04157]
- 139759060: 5-hydroxytryptamine receptor 7 [K04163]
- Pka-C1 (139767295): protein kinase A [K04345; EC 2.7.11.11]
- Galphao (139760536): guanine nucleotide-binding protein G(o) subunit alpha [K04534]
- Gbeta13F (139756083): guanine nucleotide-binding protein G(I)/G(S)/G(T) subunit beta-1 [K04536]
- Gbeta5 (139747695): guanine nucleotide-binding protein subunit beta-5 [K04539]
- mGluR (139765923): metabotropic glutamate receptor 3 [K04606]
- 139766936: metabotropic glutamate receptor 3 [K04606]
- 139764492: metabotropic glutamate receptor 8 [K04610]
- GABA-B-R2 (139763179): gamma-aminobutyric acid type B receptor [K04615]
- GABA-B-R1 (139765894): gamma-aminobutyric acid type B receptor [K04615]
- Galphai (139766402): guanine nucleotide-binding protein G(i) subunit alpha [K04630]
- Galphas (139761787): guanine nucleotide-binding protein G(s) subunit alpha [K04632]
- 139747162: guanine nucleotide-binding protein G(q) subunit alpha [K04634]
- Galphaq (139755460): guanine nucleotide-binding protein G(q) subunit alpha [K04634]
- Gat (139751438): solute carrier family 6 (neurotransmitter transporter, GABA) member 1 [K05034]
- 139752103: solute carrier family 6 (neurotransmitter transporter, noradrenalin) member 2 [K05035]
- DAT (139757385): solute carrier family 6 (neurotransmitter transporter, dopamine) member 3 [K05036]
- SerT (139747497): solute carrier family 6 (neurotransmitter transporter, serotonin) member 4 [K05037]
- 139746768: sodium- and chloride-dependent glycine transporter 1-like isoform X1 [K05038]
- 139753912: sodium- and chloride-dependent glycine transporter 2-like [K05038]
- 139757605: sodium-dependent proline transporter-like [K05038]
- 139759429: sodium-dependent nutrient amino acid transporter 1-like [K05038]
- 139759471: sodium- and chloride-dependent glycine transporter 1-like isoform X1 [K05038]
- 139760388: sodium-dependent proline transporter-like isoform X1 [K05038]
- 139763515: sodium-dependent proline transporter-like isoform X1 [K05038]
- 139747069: gamma-aminobutyric acid receptor subunit alpha-5 isoform X1 [K05175]
- 139754431: uncharacterized protein [K05175]
- 139767303: gamma-aminobutyric acid receptor alpha-like [K05175]
- 139753901: gamma-aminobutyric acid receptor subunit beta [K05181]
- Lcch3 (139754691): gamma-aminobutyric acid receptor subunit beta [K05181]
- Rdl (139765857): gamma-aminobutyric acid receptor subunit beta [K05181]
- 139763604: glycine receptor subunit alpha-3-like isoform X1 [K05195]
- 139760866: glycine receptor beta [K05196]
- 139765856: glutamate receptor 3 [K05199]
- 139766935: glutamate [NMDA] receptor subunit 1-like isoform X1 [K05208]
- 139766377: solute carrier family 1 (glial high affinity glutamate transporter), member 2 [K05613]
- Eaat1 (139762490): solute carrier family 1 (glial high affinity glutamate transporter), member 3 [K05614]
- Plc21C (139757084): phosphatidylinositol phospholipase C, beta [K05858; EC 3.1.4.11]
- norpA (139763235): phosphatidylinositol phospholipase C, beta [K05858; EC 3.1.4.11]
- 139750214: adenylate cyclase 1 [K08041; EC 4.6.1.1]
- 139748349: adenylate cyclase 2 [K08042; EC 4.6.1.1]
- Ac3 (139764828): adenylate cyclase 3 [K08043; EC 4.6.1.1]
- 139746556: adenylate cyclase 5 [K08045; EC 4.6.1.1]
- Ac13E (139753674): adenylate cyclase 9 [K08049; EC 4.6.1.1]
- 139753843: MFS transporter, DHA1 family, solute carrier family 18 (vesicular amine transporter), member A1/2 [K08155]
- Vmat (139759802): MFS transporter, DHA1 family, solute carrier family 18 (vesicular amine transporter), member A1/2 [K08155]
- 139755836: uncharacterized transporter slc-17.2-like [K12302]
- VGlut (139759723): vesicular glutamate transporter 1 [K12302]
- 139760889: vesicular glutamate transporter 3-like [K12302]
- 139756497: high-affinity choline transporter 1-like [K14387]
- 139750035: MFS transporter, DHA1 family, solute carrier family 18 (vesicular acetylcholine transporter), member A3 [K14636]
